One subsystem of EMBL GEMs Lactobacillus senioris DSM 24302 JCM 17472, a genome-scale metabolic model of Lactobacillus senioris DSM 24302 JCM 17472: 4 reactions and 2 genes.
The model file names no subsystems; reactions are grouped by the subsystem or pathway that their identifiers have in BiGG, VMH, KEGG or MetaCyc, so a group may be only a fragment of its pathway.

1. Hydroxymethylpyrimidine kinase (CTP)
   4-Amino-5-hydroxymethyl-2-methylpyrimidine + CTP => 4-Amino-2-methyl-5-phosphomethylpyrimidine + CDP + H+  (cytosol)
   Genes: WP_056977755.1

2. Hydroxymethylpyrimidine kinase (UTP)
   4-Amino-5-hydroxymethyl-2-methylpyrimidine + UTP => 4-Amino-2-methyl-5-phosphomethylpyrimidine + H+ + UDP  (cytosol)
   Genes: WP_056977755.1

3. Hydroxymethylpyrimidine kinase (GTP)
   4-Amino-5-hydroxymethyl-2-methylpyrimidine + GTP => 4-Amino-2-methyl-5-phosphomethylpyrimidine + GDP + H+  (cytosol)
   Genes: WP_056977755.1

4. Phosphopantothenate-cysteine ligase, EC 6.3.2.5
   D-4'-Phosphopantothenate + CTP + L-Cysteine => N-((R)-4-Phosphopantothenoyl)-L-cysteine + CDP + H+ + Phosphate  (cytosol)
   Genes: WP_056978369.1

Genes: WP_056977755.1, WP_056978369.1

Subsystem: Vitamins and Cofactor Biosynthesis